Organism: Caldimicrobium thiodismutans TF1, genome GCF_001548275.1 (Thermodesulfobacteriota); 9 of 11 orthologous groups of one pathway present.

- IlvB, Acetolactate synthase large subunit (COG0028; EC 2.2.1.6): THC_RS02245 (WP_231938368.1, 567 aa)
  2 pyruvate + H(+) = (2S)-2-acetolactate + CO2
- IlvH, Acetolactate synthase small subunit (COG0440; EC 2.2.1.6): THC_RS02240 (WP_068512746.1, 165 aa)
  2 pyruvate + H(+) = (2S)-2-acetolactate + CO2
- IlvC, Ketol-acid reductoisomerase (COG0059; EC 1.1.1.86): THC_RS06175 (WP_068514851.1, 330 aa)
  (1) (2R)-2,3-dihydroxy-3-methylbutanoate + NADP(+) = (2S)-2-acetolactate + NADPH + H(+). (2) (2R,3R)-2,3-dihydroxy-3-methylpentanoate + NADP(+) = (S)-2-ethyl-2-hydroxy-3-oxobutanoate + NADPH + H(+)
- IlvD, Dihydroxyacid dehydratase (COG0129; EC 4.2.1.9): THC_RS00900 (WP_068512004.1, 551 aa)
  (2R)-2,3-dihydroxy-3-methylbutanoate = 3-methyl-2-oxobutanoate + H2O
- LeuA, Isopropylmalate synthase (COG0119; EC 2.3.3.13): THC_RS03830 (WP_068513589.1, 543 aa), THC_RS07935 (WP_068515828.1, 529 aa), THC_RS08345 (WP_068516057.1, 599 aa)
  3-methyl-2-oxobutanoate + acetyl-CoA + H2O = (2S)-2-isopropylmalate + CoA + H(+)
- LeuC, 3-isopropylmalate dehydratase large subunit (COG0065; EC 4.2.1.33): THC_RS02800 (WP_068513028.1, 425 aa)
  (2R,3S)-3-isopropylmalate = (2S)-2-isopropylmalate
- LeuD, 3-isopropylmalate dehydratase small subunit (COG0066; EC 4.2.1.33): THC_RS02785 (WP_068513019.1, 167 aa)
  (2R,3S)-3-isopropylmalate = (2S)-2-isopropylmalate
- IlvE, Branched-chain amino acid aminotransferase (COG0115; EC 2.6.1.42): THC_RS04160 (WP_068513757.1, 358 aa), THC_RS07995 (WP_068515860.1, 592 aa)
  L-leucine + 2-oxoglutarate = 4-methyl-2-oxopentanoate + L-glutamate
- AspB, Alanine aminotransferase (COG0436; EC 2.6.1.2): THC_RS03090 (WP_068513177.1, 403 aa), THC_RS04940 (WP_068514186.1, 386 aa), THC_RS08740 (WP_148638849.1, 399 aa), THC_RS08880 (WP_068516359.1, 395 aa)
  L-alanine + 2-oxoglutarate = pyruvate + L-glutamate
Not found in this genome: IlvA (COG1171), TyrB (COG1448)

Pathway or system: Isoleucine, leucine, valine biosynthesis.
